A KEGG organism pathway
Organism: Microlunatus elymi (Prokaryotes > Bacteria > Actinomycetota > Microlunatus)
Derived from the reference map by orthology, which does not show that the pathway is active here.
Only part of this genome's gene assignments is listed here.

## Genes
FOE78_05715: long-chain fatty acid--CoA ligase [K01897; EC 6.2.1.3]
FOE78_08040: long-chain fatty acid--CoA ligase [K01897; EC 6.2.1.3]
nudC (FOE78_11500): NAD+ diphosphatase [K03426; EC 3.6.1.22]

Name of this pathway: Peroxisome - Microlunatus elymi
KEGG pathway mik04146
Class: Cellular Processes > Transport and catabolism
